Cellular respiration > oxidative phosphorylation > NADH dehydrogenase complex > non-core modules > beta subcomplex
Triticum dicoccoides, MapMan bin assignment (PLAZA 5.0)

Identifier: 2.4.1.4.2
Parent bin: Cellular respiration > oxidative phosphorylation > NADH dehydrogenase complex > non-core modules
Child terms with annotated genes: Cellular respiration > oxidative phosphorylation > NADH dehydrogenase complex > non-core modules > beta subcomplex > component NDUFB1 (3); Cellular respiration > oxidative phosphorylation > NADH dehydrogenase complex > non-core modules > beta subcomplex > component NDUFB2 (2); Cellular respiration > oxidative phosphorylation > NADH dehydrogenase complex > non-core modules > beta subcomplex > component NDUFB3 (2); Cellular respiration > oxidative phosphorylation > NADH dehydrogenase complex > non-core modules > beta subcomplex > component NDUFB4 (2); Cellular respiration > oxidative phosphorylation > NADH dehydrogenase complex > non-core modules > beta subcomplex > component NDUFB7 (2); Cellular respiration > oxidative phosphorylation > NADH dehydrogenase complex > non-core modules > beta subcomplex > component NDUFB8 (2); Cellular respiration > oxidative phosphorylation > NADH dehydrogenase complex > non-core modules > beta subcomplex > component NDUFB9 (2); Cellular respiration > oxidative phosphorylation > NADH dehydrogenase complex > non-core modules > beta subcomplex > component NDUFB10 (2); Cellular respiration > oxidative phosphorylation > NADH dehydrogenase complex > non-core modules > beta subcomplex > component NDUFB11 (4)

Cellular respiration > oxidative phosphorylation > NADH dehydrogenase complex > non-core modules > beta subcomplex > component NDUFB1 (3):
- LOC119314692 (NADH-ubiquinone oxidoreductase 20.9 kDa subunit-like)
- LOC119353681 (NADH-ubiquinone oxidoreductase 20.9 kDa subunit-like)
- LOC119362854 (NADH-ubiquinone oxidoreductase 20.9 kDa subunit-like)

Cellular respiration > oxidative phosphorylation > NADH dehydrogenase complex > non-core modules > beta subcomplex > component NDUFB2 (2):
TRIDC7AG076080, TRIDC7BG072750

Cellular respiration > oxidative phosphorylation > NADH dehydrogenase complex > non-core modules > beta subcomplex > component NDUFB3 (2):
TRIDC6AG030120, TRIDC6BG016310

Cellular respiration > oxidative phosphorylation > NADH dehydrogenase complex > non-core modules > beta subcomplex > component NDUFB4 (2):
- TRIDC3BG048860
- TRIDC3AG042820

Cellular respiration > oxidative phosphorylation > NADH dehydrogenase complex > non-core modules > beta subcomplex > component NDUFB7 (2):
LOC119291855 LOC119303968

Cellular respiration > oxidative phosphorylation > NADH dehydrogenase complex > non-core modules > beta subcomplex > component NDUFB8 (2):
TRIDC1AG031610 TRIDC1BG037020

Cellular respiration > oxidative phosphorylation > NADH dehydrogenase complex > non-core modules > beta subcomplex > component NDUFB9 (2):
LOC119330119, LOC119337903

Cellular respiration > oxidative phosphorylation > NADH dehydrogenase complex > non-core modules > beta subcomplex > component NDUFB10 (2):
- LOC119337497 (NADH dehydrogenase [ubiquinone] 1 beta subcomplex subunit 10-B-like)
- TRIDC1AG029420

Cellular respiration > oxidative phosphorylation > NADH dehydrogenase complex > non-core modules > beta subcomplex > component NDUFB11 (4):
TRIDC5AG019560, TRIDC5BG043660, TRIDC7AG031300, TRIDC7BG023230
